AMP biosynthesis via de novo pathway in Schistosoma curassoni

Class: Purine metabolism. Proteins placed by automatic annotation (unreviewed entries).

Sub-pathway: AMP from IMP
Step 1 of 2: adenylosuccinate synthase (EC 6.3.4.4). Genes: SCUD_LOCUS16649 (A0A183KNM0)
  IMP + L-aspartate + GTP = N(6)-(1,2-dicarboxyethyl)-AMP + GDP + phosphate + 2 H(+) [RHEA:15753]
